IMP biosynthesis via de novo pathway in Conidiobolus coronatus NRRL 28638

Class: Purine metabolism. Proteins placed by automatic annotation (unreviewed entries).

Sub-pathway: 5-amino-1-(5-phospho-D-ribosyl)imidazole from N(2)-formyl-N(1)-(5-phospho-D-ribosyl)glycinamide
Step 1 of 2: phosphoribosylformylglycinamidine synthase (EC 6.3.5.3). Genes: CONCODRAFT_76749 (A0A137PI52)
  N(2)-formyl-N(1)-(5-phospho-beta-D-ribosyl)glycinamide + L-glutamine + ATP + H2O = 2-formamido-N(1)-(5-O-phospho-beta-D-ribosyl)acetamidine + L-glutamate + ADP + phosphate + H(+) [RHEA:17129]
Step 2 of 2: phosphoribosylformylglycinamidine cyclo-ligase (EC 6.3.3.1); phosphoribosylamine--glycine ligase (EC 6.3.4.13). Genes: CONCODRAFT_77414 (A0A137PEI1)
  2-formamido-N(1)-(5-O-phospho-beta-D-ribosyl)acetamidine + ATP = 5-amino-1-(5-phospho-beta-D-ribosyl)imidazole + ADP + phosphate + H(+) [RHEA:23032]
  5-phospho-beta-D-ribosylamine + glycine + ATP = N(1)-(5-phospho-beta-D-ribosyl)glycinamide + ADP + phosphate + H(+) [RHEA:17453]

Sub-pathway: 5-amino-1-(5-phospho-D-ribosyl)imidazole-4-carboxylate from 5-amino-1-(5-phospho-D-ribosyl)imidazole (carboxylase route)
Step 1 of 1: phosphoribosylaminoimidazole carboxylase (EC 4.1.1.21). Genes: CONCODRAFT_78514 (A0A137P860)
  5-amino-1-(5-phospho-D-ribosyl)imidazole-4-carboxylate + H(+) = 5-amino-1-(5-phospho-beta-D-ribosyl)imidazole + CO2 [RHEA:10792]

Sub-pathway: 5-amino-1-(5-phospho-D-ribosyl)imidazole-4-carboxamide from 5-amino-1-(5-phospho-D-ribosyl)imidazole-4-carboxylate
Step 2 of 2: adenylosuccinate lyase (EC 4.3.2.2). Genes: CONCODRAFT_9706 (A0A137NZ44)
  N(6)-(1,2-dicarboxyethyl)-AMP = fumarate + AMP [RHEA:16853]
  (2S)-2-[5-amino-1-(5-phospho-beta-D-ribosyl)imidazole-4-carboxamido]succinate = 5-amino-1-(5-phospho-beta-D-ribosyl)imidazole-4-carboxamide + fumarate [RHEA:23920]

Sub-pathway: IMP from 5-formamido-1-(5-phospho-D-ribosyl)imidazole-4-carboxamide
Step 1 of 1: IMP cyclohydrolase (EC 3.5.4.10); phosphoribosylaminoimidazolecarboxamide formyltransferase (EC 2.1.2.3). Genes: CONCODRAFT_15943 (A0A137PCP2)
  IMP + H2O = 5-formamido-1-(5-phospho-D-ribosyl)imidazole-4-carboxamide [RHEA:18445]
  (6R)-10-formyltetrahydrofolate + 5-amino-1-(5-phospho-beta-D-ribosyl)imidazole-4-carboxamide = 5-formamido-1-(5-phospho-D-ribosyl)imidazole-4-carboxamide + (6S)-5,6,7,8-tetrahydrofolate [RHEA:22192]

Sub-pathway: N(1)-(5-phospho-D-ribosyl)glycinamide from 5-phospho-alpha-D-ribose 1-diphosphate
Step 1 of 2: amidophosphoribosyltransferase (EC 2.4.2.14). Genes: CONCODRAFT_10415 (A0A137NXX3)
  5-phospho-beta-D-ribosylamine + L-glutamate + diphosphate = 5-phospho-alpha-D-ribose 1-diphosphate + L-glutamine + H2O [RHEA:14905]

Not placed at a step:
Other members. Genes: CONCODRAFT_16772 (A0A137P9H8)
